Organism: Roseovarius litorisediminis. Proteins placed by automatic annotation (unreviewed entries).

Member: lipid IVA 3-deoxy-D-manno-octulosonic acid transferase (EC 2.4.99.12). Genes: waaA_1 (PEL8287_00053, A0A1Y5R6A6), waaA_2 (PEL8287_03755, A0A1Y5TNE8)
  lipid IVA (E. coli) + CMP-3-deoxy-beta-D-manno-octulosonate = alpha-Kdo-(2->6)-lipid IVA (E. coli) + CMP + H(+) [RHEA:28066]

Pathway: LPS core biosynthesis (bacterial outer membrane biogenesis) in Roseovarius litorisediminis.
